EMBL GEMs Neisseria animaloris DSM 21642: Purine metabolism
Organism: Neisseria animaloris DSM 21642
3 reactions and 2 genes.
The model file names no subsystems; reactions are grouped by the subsystem or pathway that their identifiers have in BiGG, VMH, KEGG or MetaCyc, so a group may be only a fragment of its pathway.

- ATP + Deoxyadenosine -> ADP + DAMP + H+ in the cytosol. Deoxyadenosine kinase (EC 2.7.1.76), no gene assigned.
- ATP + Deoxyguanosine -> ADP + DGMP + H+ in the cytosol. Deoxyguanosine kinase (EC 2.7.1.113, 2.7.1.145, 2.7.1.74), encoded by WP_085390423.1.
- Guanosine + H2O -> Guanine + D-Ribose in the cytosol. Gnnuc (EC 3.2.2.8), encoded by WP_085389900.1.

Genes: WP_085390423.1, WP_085389900.1